D-gluconate degradation in Elachura formosa

Class: Carbohydrate acid metabolism. Proteins placed by automatic annotation (unreviewed entries).

Member: gluconokinase (EC 2.7.1.12). Genes: Idnk (ELAFOR_R11255, A0A851ULE9)
  D-gluconate + ATP = 6-phospho-D-gluconate + ADP + H(+) [RHEA:19433]
